Organism: Brettanomyces nanus. Proteins placed by automatic annotation (unreviewed entries).

Sub-pathway: N-acetyl-alpha-D-glucosamine 1-phosphate from alpha-D-glucosamine 6-phosphate (route I)
Step 1 of 2: glucosamine-phosphate N-acetyltransferase (EC 2.3.1.4). Genes: FOA43_000526 (A0A875RZZ9)
  D-glucosamine 6-phosphate + acetyl-CoA = N-acetyl-D-glucosamine 6-phosphate + CoA + H(+) [RHEA:10292]
Step 2 of 2: phosphoacetylglucosamine mutase (EC 5.4.2.3). Genes: FOA43_002976 (A0A875S7D4)
  N-acetyl-alpha-D-glucosamine 1-phosphate = N-acetyl-D-glucosamine 6-phosphate [RHEA:23804]

Sub-pathway: alpha-D-glucosamine 6-phosphate from D-fructose 6-phosphate
Step 1 of 1: glutamine--fructose-6-phosphate transaminase (isomerizing) (EC 2.6.1.16). Genes: GFA1 (FOA43_004256, A0A875SAR2)
  D-fructose 6-phosphate + L-glutamine = D-glucosamine 6-phosphate + L-glutamate [RHEA:13237]

Pathway: UDP-N-acetyl-alpha-D-glucosamine biosynthesis (nucleotide-sugar biosynthesis) in Brettanomyces nanus.
